Organism: Microbulbifer agarilyticus GP101, genome GCF_001999945.1 (Gammaproteobacteria); 7 of 8 orthologous groups of one pathway present.

- Zwf, Glucose-6-phosphate dehydrogenase (COG0364; EC 1.1.1.49): Mag101_RS04430 (WP_077401365.1, 485 aa)
  D-glucose 6-phosphate + NADP(+) = 6-phospho-D-glucono-1,5-lactone + NADPH + H(+)
- Pgl, 6-phosphogluconolactonase (COG0363; EC 3.1.1.31): Mag101_RS04435 (WP_077401368.1, 236 aa)
  6-phospho-D-glucono-1,5-lactone + H2O = 6-phospho-D-gluconate + H(+)
- Gnd, 6-phosphogluconate dehydrogenase (COG0362; EC 1.1.1.44): Mag101_RS10380 (WP_077404435.1, 506 aa)
  6-phospho-D-gluconate + NADP(+) = D-ribulose 5-phosphate + CO2 + NADPH
- Rpe, Ribulose-5-phosphate 3-epimerase (COG0036; EC 5.1.3.1): Mag101_RS02075 (WP_077400106.1, 222 aa)
  D-ribulose 5-phosphate = D-xylulose 5-phosphate
- RpiA, Ribose 5-phosphate isomerase A (COG0120; EC 5.3.1.6): Mag101_RS02305 (WP_077400233.1, 225 aa)
  aldehydo-D-ribose 5-phosphate = D-ribulose 5-phosphate
- TktA, Transketolase (COG0021; EC 2.2.1.1): Mag101_RS15890 (WP_077407270.1, 666 aa)
  D-sedoheptulose 7-phosphate + D-glyceraldehyde 3-phosphate = aldehydo-D-ribose 5-phosphate + D-xylulose 5-phosphate
- TalB, Transaldolase (COG0176; EC 2.2.1.2): Mag101_RS00775 (WP_077399431.1, 321 aa), Mag101_RS04150 (WP_077401208.1, 314 aa)
  D-sedoheptulose 7-phosphate + D-glyceraldehyde 3-phosphate = D-erythrose 4-phosphate + beta-D-fructose 6-phosphate
Not found in this genome: RpiB (COG0698)

Pathway or system: Pentose phosphate pathway.
